L-threonine degradation via propanoate pathway in Ruminococcus bovis

Class: Amino-acid degradation. Proteins placed by automatic annotation (unreviewed entries).

Sub-pathway: propanoate from L-threonine
Step 1 of 4: threonine ammonia-lyase (EC 4.3.1.19). Genes: E5Z56_00560 (A0A4P8XSP6)
  L-threonine = 2-oxobutanoate + NH4(+) [RHEA:22108]
